XMP biosynthesis via de novo pathway in Comamonas terrigena

Class: Purine metabolism. Proteins placed by automatic annotation (unreviewed entries).

Sub-pathway: XMP from IMP
Step 1 of 1: IMP dehydrogenase (EC 1.1.1.205). Genes: guaB (CRM82_11290, A0A2A7UV25)
  IMP + NAD(+) + H2O = XMP + NADH + H(+) [RHEA:11708]
